AGORA2 Mycobacterium avium 104: ROS detoxification
Organism: Mycobacterium avium 104
3 reactions and 16 genes.
Reactions are grouped by the subsystem they have in other AGORA2 strains.

reaction | equation | compartment | EC | gene rule | PMID
SPODM: Superoxide Dismutase | 2 H+ + 2 superoxide => Hydrogen peroxide + O2 | cytoplasm | 1.15.1.1 | MAV_RS22690 or MAV_RS20925 or MAV_RS09760 or WP_003872294.1 or WP_009979378.1 | -
THIORDXi: hydrogen peroxide reductase (thioredoxin) | Hydrogen peroxide + Reduced thioredoxin => 2 H2O + Oxidized thioredoxin | cytoplasm | 1.11.1.7 | MAV_RS03655 or MAV_RS15800 | -
r0010: Hydrogen-Peroxide:Hydrogen-Peroxide Oxidoreductase Ec:1.11.1.6 | 2 Hydrogen peroxide => 2 H2O + O2 | cytoplasm | 1.11.1.6 | WP_031343697.1 or MAV_RS23670 or WP_011726337.1 or WP_011725516.1 or MAV_RS23675 or MAV_RS13130 or MAV_RS19510 or WP_011726338.1 or MAV_RS16850 or WP_011726338.1 or MAV_RS16850 or MAV_RS19510 or MAV_RS13130 or MAV_RS23675 or WP_011725516.1 or WP_011726337.1 or WP_031343697.1 or MAV_RS23670 | -

Genes: MAV_RS22690, MAV_RS20925, MAV_RS09760, WP_003872294.1, WP_009979378.1, MAV_RS03655, MAV_RS15800, WP_031343697.1, MAV_RS23670, WP_011726337.1, WP_011725516.1, MAV_RS23675, MAV_RS13130, MAV_RS19510, WP_011726338.1, MAV_RS16850